Organism: Pseudomonas karstica. Proteins placed by automatic annotation (unreviewed entries).

Member: gamma-glutamyltransferase (EC 2.3.2.2); glutathione gamma-glutamate hydrolase (EC 3.4.19.13). Genes: ggt (GIR22_12420, A0A7X2RS30)
  an N-terminal (5-L-glutamyl)-[peptide] + an alpha-amino acid = 5-L-glutamyl amino acid + an N-terminal L-alpha-aminoacyl-[peptide] [RHEA:23904]
  glutathione + H2O = L-cysteinylglycine + L-glutamate [RHEA:28807]
  an S-substituted glutathione + H2O = an S-substituted L-cysteinylglycine + L-glutamate [RHEA:59468]
Member: glutathione gamma-glutamate hydrolase (EC 3.4.19.13); gamma-glutamyltransferase (EC 2.3.2.2). Genes: ggt (GIR22_01545, A0A7X2RQ11)
  an S-substituted glutathione + H2O = an S-substituted L-cysteinylglycine + L-glutamate [RHEA:59468]
  glutathione + H2O = L-cysteinylglycine + L-glutamate [RHEA:28807]
  an N-terminal (5-L-glutamyl)-[peptide] + an alpha-amino acid = 5-L-glutamyl amino acid + an N-terminal L-alpha-aminoacyl-[peptide] [RHEA:23904]

Pathway: glutathione metabolism (sulfur metabolism) in Pseudomonas karstica.
